A KEGG organism pathway
Organism: Stutzerimonas frequens (Prokaryotes > Bacteria > other Gammaproteobacteria > Stutzerimonas)
Projected from a reference pathway through KEGG orthologs, so not all of it need apply to this organism.
Only part of this genome's gene assignments is listed here.

Reaction sequence 1
1. Nitrate <=> Nitrite. Nitrite + Acceptor + H2O <=> Nitrate + Reduced acceptor (R00798, EC 1.7.99.-). Catalysed by nitrate reductase / nitrite oxidoreductase, alpha subunit: DM292_14780; nitrate reductase / nitrite oxidoreductase, beta subunit: narH (DM292_14775); nitrate reductase gamma subunit: narI (DM292_14765); nitrate reductase (cytochrome): DM292_12855; nitrate reductase (cytochrome), electron transfer subunit: DM292_12860.
Alternative to step 1: Nitrate => Nitrite. 2 Ferrocytochrome + Nitrate <=> 2 Ferricytochrome + Nitrite + H2O (R03071, EC 1.9.6.1). Catalysed by nitrate reductase (cytochrome): DM292_12855.
2. Nitrite => Nitric oxide. Nitric oxide + H2O + Ferricytochrome c <=> Nitrite + Ferrocytochrome c + H+ (R00783, EC 1.7.2.1). Catalysed by nitrite reductase (NO-forming) / hydroxylamine reductase: DM292_01525. Alternatively: Nitric oxide + H2O + Oxidized azurin <=> Nitrite + Reduced azurin + H+ (R00785, EC 1.7.2.1). Catalysed by nitrite reductase (NO-forming) / hydroxylamine reductase: DM292_01525.
3. Nitric oxide => Nitrous oxide. 2 Nitric oxide + 2 Ferrocytochrome c + 2 H+ <=> Nitrous oxide + 2 Ferricytochrome c + H2O (R00294, EC 1.7.2.5). Catalysed by nitric oxide reductase subunit B: DM292_01570, DM292_09085.
4. Nitrous oxide => Nitrogen. Nitrogen + 2 Ferricytochrome c + H2O <=> Nitrous oxide + 2 Ferrocytochrome c + 2 H+ (R02804, EC 1.7.2.4). Catalysed by nitrous-oxide reductase: DM292_01435.

Reaction sequence 2
1. Nitrate => Nitrite. Reaction R00798 (DM292_14780, narH, narI, DM292_12855, DM292_12860), as in step 1 of reaction sequence 1. Alternatively: Nitrate + Hydroquinone <=> Nitrite + Quinone + H2O (R09497, EC 1.7.5.1). Catalysed by nitrate reductase / nitrite oxidoreductase, alpha subunit: DM292_14780; nitrate reductase / nitrite oxidoreductase, beta subunit: narH; nitrate reductase gamma subunit: narI. Alternatively: Reaction R03071 (DM292_12855), as in the alternative to step 1 of reaction sequence 1.
2. Nitrite => Ammonia. Ammonia + 3 NAD+ + 2 H2O <=> Nitrite + 3 NADH + 3 H+ (R00787, EC 1.7.1.15, 1.7.1.4). Catalysed by nitrite reductase (NADH) large subunit: DM292_09675; nitrite reductase (NADH) small subunit: nirD (DM292_09680); nitrite reductase [NAD(P)H] small subunit: nirD (DM292_06790).

Further reactions
Nitrite => Ammonia. Ammonia + 3 NADP+ + 2 H2O <=> Nitrite + 3 NADPH + 3 H+ (R00789, EC 1.7.1.4). Catalysed by nitrite reductase [NAD(P)H] small subunit: nirD.
Carbamoyl phosphate => Carbamate. ATP + Carbamate <=> ADP + Carbamoyl phosphate (R01395, EC 2.7.2.2). Catalysed by carbamate kinase: arcC (DM292_20600).
Ammonia => L-Glutamine. ATP + L-Glutamate + Ammonia <=> ADP + Orthophosphate + L-Glutamine (R00253, EC 6.3.1.2). Catalysed by glutamine synthetase: glnT (DM292_09475), glnA (DM292_16970), DM292_18850, DM292_18860.
L-Glutamate <=> Ammonia. L-Glutamate + NAD+ + H2O <=> 2-Oxoglutarate + Ammonia + NADH + H+ (R00243, EC 1.4.1.2). Catalysed by glutamate dehydrogenase: DM292_06870.
L-Glutamate <=> Ammonia. L-Glutamate + NADP+ + H2O <=> 2-Oxoglutarate + Ammonia + NADPH + H+ (R00248, EC 1.4.1.13, 1.4.1.4). Catalysed by glutamate dehydrogenase (NADP+): DM292_14630; glutamate synthase (NADPH) large chain: DM292_15890; glutamate synthase (NADPH) small chain: DM292_15885.
L-Glutamine => L-Glutamate. 2 L-Glutamate + NADP+ <=> L-Glutamine + 2-Oxoglutarate + NADPH + H+ (R00114, EC 1.4.1.13). Catalysed by glutamate synthase (NADPH) large chain: DM292_15890; glutamate synthase (NADPH) small chain: DM292_15885.
CO2 => HCO3-. HCO3- + H+ <=> CO2 + H2O (R10092, EC 4.2.1.1). Catalysed by carbonic anhydrase: DM292_02460, DM292_17850.
HCO3- + Cyanate => Carbamate. Cyanate + H+ + HCO3- <=> CO2 + Carbamate (R03546, EC 4.2.1.104). Catalysed by cyanate lyase: cynS (DM292_01365).
Hydroxylamine => Ammonia. Ammonia + NAD+ + H2O <=> Hydroxylamine + NADH + H+ (R00143, EC 1.7.99.1). Catalysed by nitrite reductase (NO-forming) / hydroxylamine reductase: DM292_01525.
2-Nitropropane => Nitrite. Ethylnitronate + Oxygen + Reduced FMN <=> Acetaldehyde + Nitrite + FMN + H2O (R00025, EC 1.13.12.16). Catalysed by nitronate monooxygenase: DM292_21295.
Formamide => Ammonia + Formate. Formamide + H2O <=> Formate + Ammonia (R00524, EC 3.5.1.49). Catalysed by formamidase: DM292_12075.

Other genes on the map
DM292_14785: MFS transporter [K02575]
DM292_14795: antiporter [K02575]
DM292_20025: bicarbonate-binding protein [K15576]
ntrB (DM292_20020): nitrate ABC transporter, permease protein [K15577]
DM292_20015: ABC transporter ATP-binding protein [K15578; EC 7.3.2.4]

The pathway described above: Nitrogen metabolism - Stutzerimonas frequens
KEGG pathway psed00910
Class: Metabolism > Energy metabolism

Modules complete in this genome
Denitrification, nitrate => nitrogen (M00529)
Dissimilatory nitrate reduction, nitrate => ammonia (M00530)
